Integrated stress response (ISR) signaling pathway - Thermococcus radiotolerans
KEGG pathway trl04156
Organism: Thermococcus radiotolerans (Prokaryotes > Archaea > Methanobacteriota > Thermococcus)
The steps and any description are KEGG's general ones. This genome's genes are matched to them by orthology.
Class: Cellular Processes > Cell growth and death

Genes
  A3L10_04645: translation initiation factor IF-2 subunit alpha [K03237]
  A3L10_05710: translation initiation factor IF-2 subunit beta [K03238]
  A3L10_10160: translation initiation factor IF-2 subunit gamma [K03242]
  A3L10_02650: translation initiation factor IF-2B subunit alpha [K03680]
  A3L10_00660: tRNA-Met [K14230]
  A3L10_03250: tRNA-Met [K14230]
  A3L10_04525: tRNA-Met [K14230]
  A3L10_02265: thermosome subunit [K04077; EC 5.6.1.7]
  A3L10_09740: thermosome subunit [K04077; EC 5.6.1.7]
